Aromatic Compound degradation in Streptococcus entericus DSM 14446
Subsystem of EMBL GEMs Streptococcus entericus DSM 14446, a genome-scale metabolic model of Streptococcus entericus DSM 14446. It holds 5 reactions and 1 gene.
The model file names no subsystems; reactions are grouped by the subsystem or pathway that their identifiers have in BiGG, VMH, KEGG or MetaCyc, so a group may be only a fragment of its pathway.

1. Benzoylsuccinyl-CoA thiolase
   Coenzyme A + 4 H+ + O-Succinylbenzoyl-CoA <=> Succinyl-CoA + Benzoyl-CoA  (cytosol)

2. Succinyl:4-hydroxybenzoate CoA transferase
   4-Hydroxybenzoate + Succinyl-CoA <=> Succinate + 4 hydroxybenoyl CoA  (cytosol)

3. 4-hydroxybenzoylCoA reducatse
   6 H+ + 4 hydroxybenoyl CoA + Ferredoxin (reduced form 4:2) => H2O + Benzoyl-CoA + Ferredoxin (oxidized form 4:2)  (cytosol)

4. Benzaldehyde dehydrogenase, EC 1.2.1.29
   H2O + Nicotinamide adenine dinucleotide + Benzaldehyde => 2 H+ + Nicotinamide adenine dinucleotide - reduced + Benzoate  (cytosol)
   Genes: WP_018368649.1

5. VNDH 2, EC 1.2.1.64
   H2O + Nicotinamide adenine dinucleotide + 4-Hydroxybenzaldehyde => 4-Hydroxybenzoate + 2 H+ + Nicotinamide adenine dinucleotide - reduced  (cytosol)
   Genes: WP_018368649.1